A KEGG organism pathway
Organism: Astur gentilis (Northern goshawk) (Eukaryotes > Animals > Birds > Accipitriformes)
Projected from a reference pathway through KEGG orthologs, so not all of it need apply to this organism.

## Reactions
- Morphine (BAN) => Morphine-3-glucuronide. Morphine + UDP-glucuronate <=> Morphine-3-glucuronide + UDP (R08262, EC 2.4.1.17). Catalysed by glucuronosyltransferase: 126038518, 126044679.
- Morphine (BAN) => Morphine-6-glucuronide. Morphine + UDP-glucuronate <=> Morphine-6-glucuronide + UDP (R08263, EC 2.4.1.17). Catalysed by glucuronosyltransferase: 126038518, 126044679.
- Codeine (USP) => Codeine-6-glucuronide. UDP-glucuronate + Codeine <=> UDP + Codeine-6-glucuronide (R08261, EC 2.4.1.17). Catalysed by glucuronosyltransferase: 126038518, 126044679.
- Tamoxifen (INN) => Tamoxifen N-oxide. Tamoxifen + Oxygen + NADPH + H+ <=> Tamoxifen N-oxide + NADP+ + H2O (R08266, EC 1.14.13.8). Catalysed by dimethylaniline monooxygenase (N-oxide forming) / hypotaurine monooxygenase: 126041609, 126042338, 126042339, 126042370.
- Aldophosphamide => 4-Glutathionyl cyclophosphamide. Aldophosphamide + Glutathione <=> 4-Glutathionyl cyclophosphamide + H2O (R08280, EC 2.5.1.18). Catalysed by glutathione S-transferase: MGST2 (126044805), 126040765, 126040766, 126046686, 126046688, 126046689, 126046691, MGST3 (126042174), MGST1 (126047884), 126042992, 126052247, 126052359; prostaglandin-H2 D-isomerase / glutathione transferase: HPGDS (126044809); glutathione S-transferase kappa 1: GSTK1 (126048894).
- Aldophosphamide => Alcophosphamide. Aldophosphamide + NADH + H+ <=> Alcophosphamide + NAD+ (R08281, EC 1.1.1.1). Catalysed by S-(hydroxymethyl)glutathione dehydrogenase / alcohol dehydrogenase: 126044759; alcohol dehydrogenase 1/7: 126044754, 126044758.
- Aldophosphamide => Carboxyphosphamide. Aldophosphamide + NAD+ + H2O <=> Carboxyphosphamide + NADH + H+ (R08282, EC 1.2.1.5). Catalysed by aldehyde dehydrogenase (NAD(P)+): 126047113, 126047114.
- Aldophosphamide => Carboxyphosphamide. Aldophosphamide + NADP+ + H2O <=> Carboxyphosphamide + NADPH + H+ (R08283, EC 1.2.1.5). Catalysed by aldehyde dehydrogenase (NAD(P)+): 126047113, 126047114.
- 2-Phenyl-1,3-propanediol monocarbamate => 3-Carbamoyl-2-phenylpropionaldehyde. 2-Phenyl-1,3-propanediol monocarbamate + NAD+ <=> 3-Carbamoyl-2-phenylpropionaldehyde + NADH + H+ (R08306, EC 1.1.1.1). Catalysed by S-(hydroxymethyl)glutathione dehydrogenase / alcohol dehydrogenase: 126044759; alcohol dehydrogenase 1/7: 126044754, 126044758.
- 3-Carbamoyl-2-phenylpropionaldehyde => 3-Carbamoyl-2-phenylpropionic acid. 3-Carbamoyl-2-phenylpropionaldehyde + NAD+ + H2O <=> 3-Carbamoyl-2-phenylpropionic acid + NADH + H+ (R08307, EC 1.2.1.5). Catalysed by aldehyde dehydrogenase (NAD(P)+): 126047113, 126047114.
- 4-Hydroxy-5-phenyltetrahydro-1,3-oxazin-2-one => 5-Phenyl-1,3-oxazinane-2,4-dione. 4-Hydroxy-5-phenyltetrahydro-1,3-oxazin-2-one + NAD+ <=> 5-Phenyl-1,3-oxazinane-2,4-dione + NADH + H+ (R08310, EC 1.1.1.1). Catalysed by S-(hydroxymethyl)glutathione dehydrogenase / alcohol dehydrogenase: 126044759; alcohol dehydrogenase 1/7: 126044754, 126044758.
- Didemethylcitalopram => Citalopram aldehyde. Didemethylcitalopram + H2O + Oxygen <=> Citalopram aldehyde + Ammonia + Hydrogen peroxide (R08348, EC 1.4.3.4). Catalysed by monoamine oxidase: 126053168, MAOB (126053169).
- Citalopram aldehyde => Citalopram propionic acid. Citalopram aldehyde + H2O + Oxygen <=> Citalopram propionic acid + Hydrogen peroxide (R08349, EC 1.2.3.1). Catalysed by aldehyde oxidase: AOX1 (126041900), 126052242.
- Demethylcitalopram => Citalopram aldehyde. Demethylcitalopram + Oxygen + H2O <=> Citalopram aldehyde + Methylamine + Hydrogen peroxide (R08347, EC 1.4.3.4). Catalysed by monoamine oxidase: 126053168, MAOB.
- Citalopram (USP/INN) => Citalopram aldehyde. Citalopram + Oxygen + H2O <=> Citalopram aldehyde + Dimethylamine + Hydrogen peroxide (R08346, EC 1.4.3.4). Catalysed by monoamine oxidase: 126053168, MAOB.

## Compounds on the reference map, across all species
Acrolein; Morphine; Hydroxytamoxifen; Codeine; Chloroacetaldehyde; Carbamazepine; Ifosfamide; Lidocaine; Tamoxifen; Methadone; Valproic acid; Oxcarbazepine; 10-Hydroxycarbazepine; Dihydroxycarbazepine; Carbamazepine-10,11-epoxide; Felbamate; Citalopram; 4-Hydroxycyclophosphamide; 4-Ketocyclophosphamide; Aldophosphamide; Carboxyphosphamide; Phosphoramide mustard; Cyclophosphamide; Levomethadyl acetate; 2,6-Dimethylaniline; 4-Glutathionyl cyclophosphamide; Normorphine; alpha-Hydroxytamoxifen; Tamoxifen N-oxide; N-Desmethyltamoxifen; Endoxifen; N,N-Didesmethyltamoxifen; alpha-Hydroxy-N-desmethyltamoxifen; Dechloroethylcyclophosphamide; Alcophosphamide; Nornitrogen mustard; 4-Hydroxyifosfamide; 4-Ketoifosfamide; 2-Dechloroethylifosfamide; Aldoifosfamide; Carboxyifosfamide; Alcoifosfamide; Isophosphoramide mustard; 3-Hydroxylidocaine; Monoethylglycinexylidide; Glycinexylidide; 4-Hydroxy-2,6-dimethylaniline; 2-Amino-3-methylbenzoate; 3-Hydroxymonoethylglycinexylidide; Norcodeine; Codeine-6-glucuronide; Morphine-6-glucuronide; 2-Hydroxyfelbamate; p-Hydroxyfelbamate; 2-Phenyl-1,3-propanediol monocarbamate; 3-Carbamoyl-2-phenylpropionaldehyde; 3-Carbamoyl-2-phenylpropionic acid; Atropaldehyde; 4-Hydroxy-5-phenyltetrahydro-1,3-oxazin-2-one; 5-Phenyl-1,3-oxazinane-2,4-dione; 2-Hydroxycarbamazepine; 3-Hydroxycarbamazepine; 2,3-Dihydroxycarbamazepine; 2-Hydroxyiminostilbene; 2H-Dibenz[b,f]azepin-2-one; Carbamazepine-o-quinone; Citalopram N-oxide; Demethylcitalopram; Didemethylcitalopram; Citalopram propionic acid; Citalopram aldehyde; Morphine-3-glucuronide; 2-n-Propyl-4-pentenoic acid; 4-Hydroxyvalproic acid; 5-Hydroxyvalproic acid; 3-Hydroxyvalproic acid; 3-Oxovalproic acid; 2-n-Propyl-2-pentenoic acid; 2-n-Propyl-3-pentenoic acid; 2-n-Propyl-4-oxopentanoic acid; 2-Propyl-2,4-pentadienoic acid; 2-Propylsuccinic acid; 2-Propylglutaric acid; 2-Ethylidene-1,5-dimethyl-3,3-diphenylpyrrolidine; 2-Ethyl-5-methyl-3,3-diphenyl-1-pyrroline; L-alpha-Acetyl-N-normethadol; L-alpha-Acetyl-N,N-dinormethadol

The pathway described above: Drug metabolism - cytochrome P450 - Astur gentilis (Northern goshawk)
KEGG pathway agen00982
Class: Metabolism > Xenobiotics biodegradation and metabolism
